Organism: Homo sapiens

Components:
1. ABLIM3 (Actin-binding LIM protein 3, UniProt O94929)
2. SEC31A (Protein transport protein Sec31A, UniProt O94979)
3. GNPDA1 (Glucosamine-6-phosphate deaminase 1, UniProt P46926)
4. GNPDA2 (Glucosamine-6-phosphate deaminase 2, UniProt Q8TDQ7)
5. ACCS (1-aminocyclopropane-1-carboxylate synthase-like protein 1, UniProt Q96QU6)
6. AMDHD2 (N-acetylglucosamine-6-phosphate deacetylase, UniProt Q9Y303)

hu.MAP: huMAP3_14440.1
Evidence: machine learning method evidence used in automatic assertion (ECO:0008004)

Complex: Predicted complex ABLIM3-ACCS-AMDHD2-GNPDA1 and others
Complex Portal accession: CPX-16006